Organism: Eudromia elegans. Proteins placed by automatic annotation (unreviewed entries).

Sub-pathway: IMP from hypoxanthine
Step 1 of 1: hypoxanthine phosphoribosyltransferase (EC 2.4.2.8). Genes: Prtfdc1 (EUDELE_R04370, A0A7K7UUE6)
  IMP + diphosphate = hypoxanthine + 5-phospho-alpha-D-ribose 1-diphosphate [RHEA:17973]
Step 1 of 1: hypoxanthine phosphoribosyltransferase (EC 2.4.2.8). Genes: Hprt1_1 (EUDELE_R08706, A0A7K7V7N2)
  IMP + diphosphate = hypoxanthine + 5-phospho-alpha-D-ribose 1-diphosphate [RHEA:17973]
  GMP + diphosphate = guanine + 5-phospho-alpha-D-ribose 1-diphosphate [RHEA:25424]

Not placed at a step:
Other members. Genes: Ampd3 (EUDELE_R05852, A0A7K7UZ22), Ampd2 (EUDELE_R10017, A0A7K7VDS6), Ampd1 (EUDELE_R03729, A0A7K7VP99)

Pathway: IMP biosynthesis via salvage pathway (purine metabolism) in Eudromia elegans.
